Lysine degradation - Breviolum minutum Mf 1.05b.01 (Symbiodinium minutum Mf 1.05b.01)
KEGG pathway smin00310
Organism: Breviolum minutum Mf 1.05b.01 (Symbiodinium minutum Mf 1.05b.01) (Eukaryotes > Eukaryota > Sar > Alveolata)
Projected from a reference pathway through KEGG orthologs, so not all of it need apply to this organism.
Class: Metabolism > Amino acid metabolism

## Reactions
  Glutaryl-CoA => Crotonoyl-CoA. Glutaryl-CoA + Electron-transferring flavoprotein <=> Crotonoyl-CoA + Reduced electron-transferring flavoprotein + CO2 (R02488, EC 1.3.8.6). Catalysed by glutaryl-CoA dehydrogenase: symbB.v1.2.010129.t1 (v1.2.010129.t1).
  Crotonoyl-CoA => (S)-3-Hydroxybutanoyl-CoA. (S)-3-Hydroxybutanoyl-CoA <=> Crotonoyl-CoA + H2O (R03026, EC 4.2.1.17). Catalysed by enoyl-CoA hydratase: symbB.v1.2.030139.t1 (v1.2.030139.t1).
  Acetoacetyl-CoA => Acetyl-CoA. 2 Acetyl-CoA <=> CoA + Acetoacetyl-CoA (R00238, EC 2.3.1.9). Catalysed by acetyl-CoA C-acetyltransferase: symbB.v1.2.009319.t1 (v1.2.009319.t1).
  [Dihydrolipoyllysine-residue succinyltransferase] S-glutaryldihydrolipoyllysine => Glutaryl-CoA. Glutaryl-CoA + Enzyme N6-(dihydrolipoyl)lysine <=> CoA + [Dihydrolipoyllysine-residue succinyltransferase] S-glutaryldihydrolipoyllysine (R02571, EC 2.3.1.61). Catalysed by 2-oxoglutarate dehydrogenase E2 component (dihydrolipoamide succinyltransferase): symbB.v1.2.040595.t1 (v1.2.040595.t1), symbB.v1.2.015546.t1 (v1.2.015546.t1), symbB.v1.2.015546.t2 (v1.2.015546.t2).
  Enzyme N6-(dihydrolipoyl)lysine => Enzyme N6-(lipoyl)lysine. Enzyme N6-(dihydrolipoyl)lysine + NAD+ <=> Enzyme N6-(lipoyl)lysine + NADH + H+ (R07618, EC 1.8.1.4). Catalysed by dihydrolipoyl dehydrogenase: symbB.v1.2.021712.t1 (v1.2.021712.t1), symbB.v1.2.021712.t2 (v1.2.021712.t2).
  Procollagen 5-hydroxy-L-lysine => 5-(D-Galactosyloxy)-L-lysine-procollagen. UDP-alpha-D-galactose + Procollagen 5-hydroxy-L-lysine <=> UDP + 5-(D-Galactosyloxy)-L-lysine-procollagen (R03380, EC 2.4.1.50). Catalysed by collagen beta-1,O-galactosyltransferase: symbB.v1.2.030016.t1 (v1.2.030016.t1).
  Protein lysine => Protein N6-methyl-L-lysine. Protein lysine + S-Adenosyl-L-methionine <=> Protein N6-methyl-L-lysine + S-Adenosyl-L-homocysteine (R03875, EC 2.1.1.364, 2.1.1.60). Catalysed by [histone H3]-lysine4 N-methyltransferase: symbB.v1.2.013565.t1 (v1.2.013565.t1); calmodulin-lysine N-methyltransferase: symbB.v1.2.005537.t1 (v1.2.005537.t1).
  Protein N6-methyl-L-lysine => Protein N6,N6-dimethyl-L-lysine. S-Adenosyl-L-methionine + Protein N6-methyl-L-lysine <=> S-Adenosyl-L-homocysteine + Protein N6,N6-dimethyl-L-lysine (R04866, EC 2.1.1.60). Catalysed by calmodulin-lysine N-methyltransferase: symbB.v1.2.005537.t1.
  Protein N6,N6-dimethyl-L-lysine => Protein N6,N6,N6-trimethyl-L-lysine. S-Adenosyl-L-methionine + Protein N6,N6-dimethyl-L-lysine <=> S-Adenosyl-L-homocysteine + Protein N6,N6,N6-trimethyl-L-lysine (R04867, EC 2.1.1.60). Catalysed by calmodulin-lysine N-methyltransferase: symbB.v1.2.005537.t1.
  N6,N6,N6-Trimethyl-L-lysine => (3S)-3-Hydroxy-N6,N6,N6-trimethyl-L-lysine. N6,N6,N6-Trimethyl-L-lysine + 2-Oxoglutarate + Oxygen <=> (3S)-3-Hydroxy-N6,N6,N6-trimethyl-L-lysine + Succinate + CO2 (R03451, EC 1.14.11.8). Catalysed by trimethyllysine dioxygenase: symbB.v1.2.019441.t1 (v1.2.019441.t1).
  4-Trimethylammoniobutanal => 4-Trimethylammoniobutanoate. 4-Trimethylammoniobutanal + NAD+ + H2O <=> 4-Trimethylammoniobutanoate + NADH + H+ (R03283, EC 1.2.1.3). Catalysed by aldehyde dehydrogenase (NAD+): symbB.v1.2.034558.t1 (v1.2.034558.t1), symbB.v1.2.023442.t1 (v1.2.023442.t1), symbB.v1.2.000456.t1 (v1.2.000456.t1).
  4-Trimethylammoniobutanoate => Carnitine. 4-Trimethylammoniobutanoate + 2-Oxoglutarate + Oxygen <=> Carnitine + Succinate + CO2 (R02397, EC 1.14.11.1). Catalysed by gamma-butyrobetaine dioxygenase: symbB.v1.2.010310.t1 (v1.2.010310.t1), symbB.v1.2.029451.t1 (v1.2.029451.t1).
